# Tryptophan metabolism - Echinicola marina
KEGG pathway emai00380
Organism: Echinicola marina (Prokaryotes > Bacteria > Bacteroidota > Echinicola)
Genes are placed on KEGG's reference pathway by orthology. The organism may not use every step.
Class: Metabolism > Amino acid metabolism

## Tryptophan metabolism, tryptophan => kynurenine => 2-aminomuconate (module M00038, partly present)
Step 1: L-Tryptophan => L-Formylkynurenine. L-Tryptophan + Oxygen <=> L-Formylkynurenine (R00678, EC 1.13.11.11). Catalysed by tryptophan 2,3-dioxygenase: KZP23_20105.
Step 2: L-Formylkynurenine => L-Kynurenine. Reaction R01959. No gene is listed for this step.
Step 3: L-Kynurenine => 3-Hydroxy-L-kynurenine. L-Kynurenine + Oxygen + NADPH + H+ <=> 3-Hydroxy-L-kynurenine + NADP+ + H2O (R01960, EC 1.14.13.9). Catalysed by kynurenine 3-monooxygenase: KZP23_07095.
Step 4: 3-Hydroxy-L-kynurenine => 3-Hydroxyanthranilate. 3-Hydroxy-L-kynurenine + H2O <=> 3-Hydroxyanthranilate + L-Alanine (R02668, EC 3.7.1.3). Catalysed by kynureninase: kynU (KZP23_07090).
Step 5: 3-Hydroxyanthranilate => 2-Amino-3-carboxymuconate semialdehyde. 3-Hydroxyanthranilate + Oxygen <=> 2-Amino-3-carboxymuconate semialdehyde (R02665, EC 1.13.11.6). Catalysed by 3-hydroxyanthranilate 3,4-dioxygenase: KZP23_07085.
Step 6: 2-Amino-3-carboxymuconate semialdehyde => 2-Aminomuconate semialdehyde. Reaction R04323. No gene is listed for this step.
Step 7: 2-Aminomuconate semialdehyde => 2-Aminomuconate. Reaction R03889. No gene is listed for this step.

## Further reactions
  5-Hydroxy-L-tryptophan => Serotonin. 5-Hydroxy-L-tryptophan <=> Serotonin + CO2 (R02701, EC 4.1.1.28). Catalysed by aromatic-L-amino-acid/L-tryptophan decarboxylase: KZP23_05980.
  L-Tryptophan => Tryptamine. L-Tryptophan <=> Tryptamine + CO2 (R00685, EC 4.1.1.105, 4.1.1.28). Catalysed by aromatic-L-amino-acid/L-tryptophan decarboxylase: KZP23_05980.
  3-Hydroxyanthranilate => Cinnavalininate. 2 3-Hydroxyanthranilate + 4 Oxygen <=> Cinnavalininate + 2 Superoxide + 2 Hydrogen peroxide + 2 H+ (R02670, EC 1.11.1.21). Catalysed by catalase-peroxidase: katG (KZP23_09760), katG (KZP23_13020).
  Indole-3-acetaldehyde => Indole-3-acetate. Indole-3-acetaldehyde + NAD+ + H2O <=> Indole-3-acetate + NADH + H+ (R02678, EC 1.2.1.3). Catalysed by aldehyde dehydrogenase (NAD+): KZP23_04500.
  L-Formylkynurenine => Formylanthranilate. L-Formylkynurenine + H2O <=> Formylanthranilate + L-Alanine (R03936, EC 3.7.1.3). Catalysed by kynureninase: kynU.
  L-Kynurenine => Anthranilate. L-Kynurenine + H2O <=> Anthranilate + L-Alanine (R00987, EC 3.7.1.3). Catalysed by kynureninase: kynU.
  2-Oxoadipate => Glutaryl-CoA. 2-Oxoadipate + CoA + NAD+ <=> Glutaryl-CoA + CO2 + NADH + H+ (R01933, EC 1.2.1.-). Catalysed by dihydrolipoyl dehydrogenase: lpdA (KZP23_04060), lpdA (KZP23_22605); 2-oxoglutarate dehydrogenase E2 component (dihydrolipoamide succinyltransferase): odhB (KZP23_04070), KZP23_12275.
  Glutaryl-CoA => Crotonoyl-CoA. Glutaryl-CoA + Electron-transferring flavoprotein <=> Crotonoyl-CoA + Reduced electron-transferring flavoprotein + CO2 (R02488, EC 1.3.8.6). Catalysed by glutaryl-CoA dehydrogenase: KZP23_20110.
  Acetoacetyl-CoA => Acetyl-CoA. 2 Acetyl-CoA <=> CoA + Acetoacetyl-CoA (R00238, EC 2.3.1.9). Catalysed by acetyl-CoA C-acetyltransferase: KZP23_19345.
  5-Hydroxykynurenine => 5-Hydroxykynurenamine. 5-Hydroxykynurenamine + CO2 <=> 5-Hydroxykynurenine (R04909, EC 4.1.1.28). Catalysed by aromatic-L-amino-acid/L-tryptophan decarboxylase: KZP23_05980.
  5-Hydroxyindoleacetaldehyde => 5-Hydroxyindoleacetate. 5-Hydroxyindoleacetaldehyde + NAD+ + H2O <=> 5-Hydroxyindoleacetate + H+ + NADH (R04903, EC 1.2.1.3). Catalysed by aldehyde dehydrogenase (NAD+): KZP23_04500.
